Chromatin organisation > nucleosome remodeling > SWR1 chromatin remodeling complex > component *(SWC6)
Solanum tuberosum, MapMan bin assignment (Mercator4 v7, UniTato)

Identifier: 11.4.4.3
Parent bin: Chromatin organisation > nucleosome remodeling > SWR1 chromatin remodeling complex

Genes assigned to this bin (1):
- Soltu.DM.03G003620
